L-lysine biosynthesis via DAP pathway in Pyramidobacter porci

Class: Amino-acid biosynthesis. Proteins placed by automatic annotation (unreviewed entries).

Sub-pathway: (S)-tetrahydrodipicolinate from L-aspartate
Step 1 of 4: aspartate kinase (EC 2.7.2.4). Genes: FYJ74_09200 (A0A6L5YDG3)
  L-aspartate + ATP = 4-phospho-L-aspartate + ADP [RHEA:23776]
Step 3 of 4: 4-hydroxy-tetrahydrodipicolinate synthase (EC 4.3.3.7). Genes: dapA (FYJ74_09215, A0A6L5YDS4)
  L-aspartate 4-semialdehyde + pyruvate = (2S,4S)-4-hydroxy-2,3,4,5-tetrahydrodipicolinate + H2O + H(+) [RHEA:34171]
Step 4 of 4: 4-hydroxy-tetrahydrodipicolinate reductase (EC 1.17.1.8). Genes: dapB (FYJ74_09210, A0A6L5YEU6)
  (S)-2,3,4,5-tetrahydrodipicolinate + NAD(+) + H2O = (2S,4S)-4-hydroxy-2,3,4,5-tetrahydrodipicolinate + NADH + H(+) [RHEA:35323]
  (S)-2,3,4,5-tetrahydrodipicolinate + NADP(+) + H2O = (2S,4S)-4-hydroxy-2,3,4,5-tetrahydrodipicolinate + NADPH + H(+) [RHEA:35331]

Sub-pathway: DL-2,6-diaminopimelate from LL-2,6-diaminopimelate
Step 1 of 1: diaminopimelate epimerase (EC 5.1.1.7). Genes: carB (FYJ74_02575, A0A6L5YA82), dapF (FYJ74_07285, A0A6L5YC62)
  (2S,6S)-2,6-diaminopimelate = meso-2,6-diaminopimelate [RHEA:15393]

Sub-pathway: L-lysine from DL-2,6-diaminopimelate
Step 1 of 1: diaminopimelate decarboxylase (EC 4.1.1.20). Genes: lysA (FYJ74_06455, A0A6L5YBI2)
  meso-2,6-diaminopimelate + H(+) = L-lysine + CO2 [RHEA:15101]
